Pathway: One carbon pool by folate - Bradyrhizobium roseum
KEGG pathway bros00670
Organism: Bradyrhizobium roseum (Prokaryotes > Bacteria > Alphaproteobacteria > Bradyrhizobium)
The steps and any description are KEGG's general ones. This genome's genes are matched to them by orthology.
Only part of this genome's gene assignments is listed here.
Class: Metabolism > Metabolism of cofactors and vitamins

Methionine degradation (module M00035, complete in this genome):
1) L-Methionine => S-Adenosyl-L-methionine. Orthophosphate + Diphosphate + S-Adenosyl-L-methionine <=> ATP + L-Methionine + H2O (R00177, EC 2.5.1.6). Catalysed by S-adenosylmethionine synthetase: metK (QUH67_25665).
2) S-Adenosyl-L-methionine => S-Adenosyl-L-homocysteine. S-Adenosyl-L-methionine + DNA cytosine <=> S-Adenosyl-L-homocysteine + 5-Methylcytosine in DNA (R04858, EC 2.1.1.37). Catalysed by DNA (cytosine-5)-methyltransferase 1: dcm (QUH67_03815).
3) S-Adenosyl-L-homocysteine => L-Homocysteine. S-Adenosyl-L-homocysteine + H2O <=> Adenosine + L-Homocysteine (R00192, EC 3.13.2.1). Catalysed by adenosylhomocysteinase: ahcY (QUH67_25660).
4) L-Serine + L-Homocysteine => L-Cystathionine. L-Serine + L-Homocysteine <=> L-Cystathionine + H2O (R01290, EC 4.2.1.22). Catalysed by cystathionine beta-synthase: QUH67_22280.

C1-unit interconversion, prokaryotes (module M00140, partly present):
1) Tetrahydrofolate <=> 5,10-Methylenetetrahydrofolate. 5,10-Methylenetetrahydrofolate + Glycine + H2O <=> Tetrahydrofolate + L-Serine (R00945, EC 2.1.2.1). Catalysed by glycine hydroxymethyltransferase: glyA (QUH67_15610).
2) 5,10-Methylenetetrahydrofolate <=> 5,10-Methenyltetrahydrofolate. 5,10-Methylenetetrahydrofolate + NADP+ <=> 5,10-Methenyltetrahydrofolate + NADPH (R01220, EC 1.5.1.5). Catalysed by methylenetetrahydrofolate dehydrogenase (NADP+) / methenyltetrahydrofolate cyclohydrolase: folD (QUH67_01425).
3) 5,10-Methenyltetrahydrofolate <=> 10-Formyltetrahydrofolate. 5,10-Methenyltetrahydrofolate + H2O <=> 10-Formyltetrahydrofolate + H+ (R01655, EC 3.5.4.9). Catalysed by methylenetetrahydrofolate dehydrogenase (NADP+) / methenyltetrahydrofolate cyclohydrolase: folD.
4) 10-Formyltetrahydrofolate <=> Tetrahydrofolate. Reaction R00943.

Further reactions:
- 5-Methyltetrahydrofolate <=> Tetrahydrofolate. 5-Methyltetrahydrofolate + L-Homocysteine <=> Tetrahydrofolate + L-Methionine (R00946, EC 2.1.1.13). Catalysed by 5-methyltetrahydrofolate--homocysteine methyltransferase: metH (QUH67_04385).
- Tetrahydrofolate <=> 5,10-Methylenetetrahydrofolate. [Protein]-S8-aminomethyldihydrolipoyllysine + Tetrahydrofolate <=> Dihydrolipoylprotein + 5,10-Methylenetetrahydrofolate + Ammonia (R04125, EC 2.1.2.10). Catalysed by glycine cleavage system T protein (aminomethyltransferase): gcvT (QUH67_24715).
- 5,10-Methylenetetrahydrofolate <=> Dihydrofolate. dUMP + 5,10-Methylenetetrahydrofolate <=> Dihydrofolate + dTMP (R02101, EC 2.1.1.45). Catalysed by thymidylate synthase: QUH67_27900.
- 5,10-Methenyltetrahydrofolate => Folinic acid. Folinic acid <=> 5,10-Methenyltetrahydrofolate + H2O (R02300, EC 2.1.2.10). Catalysed by glycine cleavage system T protein (aminomethyltransferase): gcvT.
- 5,10-Methenyltetrahydrofolate => Tetrahydrofolate. 5'-Phosphoribosylglycinamide + 5,10-Methenyltetrahydrofolate + H2O <=> 5'-Phosphoribosyl-N-formylglycinamide + Tetrahydrofolate (R04326, EC 2.1.2.2). Catalysed by phosphoribosylglycinamide formyltransferase 1: purN (QUH67_19895).
- 10-Formyltetrahydrofolate => Tetrahydrofolate. 10-Formyltetrahydrofolate + H2O <=> Formate + Tetrahydrofolate (R00944, EC 3.5.1.10). Catalysed by formyltetrahydrofolate deformylase: purU (QUH67_25720).
- 10-Formyltetrahydrofolate <=> Tetrahydrofolate. 10-Formyltetrahydrofolate + 5'-Phosphoribosylglycinamide <=> Tetrahydrofolate + 5'-Phosphoribosyl-N-formylglycinamide (R04325, EC 2.1.2.2). Catalysed by phosphoribosylglycinamide formyltransferase 1: purN.
- 10-Formyltetrahydrofolate <=> Tetrahydrofolate. 10-Formyltetrahydrofolate + 1-(5'-Phosphoribosyl)-5-amino-4-imidazolecarboxamide <=> Tetrahydrofolate + 1-(5'-Phosphoribosyl)-5-formamido-4-imidazolecarboxamide (R04560, EC 2.1.2.3). Catalysed by phosphoribosylaminoimidazolecarboxamide formyltransferase / IMP cyclohydrolase: purH (QUH67_01255).

Other genes on the map:
- gcvP (QUH67_24725): aminomethyl-transferring glycine dehydrogenase [K00281; EC 1.4.4.2]
- lpdA (QUH67_01975): dihydrolipoyl dehydrogenase [K00382; EC 1.8.1.4]
- lpdA (QUH67_16995): dihydrolipoyl dehydrogenase [K00382; EC 1.8.1.4]
- gcvH (QUH67_24720): glycine cleavage system protein GcvH [K02437]

Modules complete in this genome:
- Methionine degradation (M00035)
- Glycine cleavage system (M00621)
